Folate biosynthesis in Endozoicomonas numazuensis DSM 25634
Subsystem of EMBL GEMs Endozoicomonas numazuensis DSM 25634, a genome-scale metabolic model of Endozoicomonas numazuensis DSM 25634. It holds 3 reactions and 2 genes.
The model file names no subsystems; reactions are grouped by the subsystem or pathway that their identifiers have in BiGG, VMH, KEGG or MetaCyc, so a group may be only a fragment of its pathway.

1. Dihydroneopterin aldolase (DHNPA_1)
   Dihydroneopterin => Glycolaldehyde + 2 Amino 4 hydroxy 6 hydroxymethyl 7 8 dihydropteridine  (cytosol)

2. Dihydropteroate synthase (DHPS)
   4-Aminobenzoate + 2 Amino 4 hydroxy 6 hydroxymethyl 7 8 dihydropteridine => Dihydropteroate + H2O  (cytosol)
   Genes: WP_034839255.1

3. PABB, EC 2.6.1.85
   Chorismate + Ammonium => 4-amino-4-deoxychorismate + H2O  (cytosol)
   Genes: WP_034842894.1